Histidine biosynthesis in Xanthobacter dioxanivorans YN2

Genome GCF_016807805.1 (Alphaproteobacteria); 9 of 11 orthologous groups present.

- HisG, ATP phosphoribosyltransferase (COG0040; EC 2.4.2.17): EZH22_RS24950 (WP_203193070.1, 324 aa)
- HisI2, Phosphoribosyl-ATP pyrophosphohydrolase (COG0140; EC 3.6.1.31): EZH22_RS05385 (WP_203194721.1, 108 aa)
- HisI1, Phosphoribosyl-AMP cyclohydrolase (COG0139; EC 3.5.4.19): EZH22_RS27350 (WP_203193495.1, 160 aa)
- HisA, Phosphoribosylformimino-5-aminoimidazole carboxamide ribonucleotide (ProFAR) isomerase (COG0106; EC 5.3.1.16): EZH22_RS05395 (WP_203194723.1, 242 aa)
- HisF, Imidazole glycerol-phosphate, synthase subunit (COG0107; EC 4.3.2.10): EZH22_RS05390 (WP_203194722.1, 258 aa)
- HisH, Imidazole glycerol-phosphate synthase, glutamine amidotransferase subunit (COG0118; EC 4.3.2.10): EZH22_RS05400 (WP_203194724.1, 215 aa)
- HisB1/GmhB, Histidinol phosphatase, HAD superfamily (COG0241; EC 3.1.3.15): EZH22_RS04825 (WP_231711301.1, 171 aa)
- HIS2, Histidinol phosphatase, PHP family (COG1387; EC 3.1.3.15): EZH22_RS06895 (WP_203194972.1, 636 aa)
- HisD, Histidinol dehydrogenase (COG0141; EC 1.1.1.23): EZH22_RS20135 (WP_203192239.1, 435 aa), EZH22_RS26120 (WP_203193287.1, 430 aa)
Not found in this genome: PrsA (COG0462), HisB2 (COG0131)
